Pathway: Chloroalkane and chloroalkene degradation - Pedobacter riviphilus
KEGG pathway prk00625
Organism: Pedobacter riviphilus (Prokaryotes > Bacteria > Bacteroidota > Pedobacter)
Derived from the reference map by orthology, which does not show that the pathway is active here.
Class: Metabolism > Xenobiotics biodegradation and metabolism

## Reactions
  Chloroacetaldehyde => Chloroacetic acid. Chloroacetaldehyde + NAD+ + H2O <=> Chloroacetic acid + NADH + H+ (R05286, EC 1.2.1.3). Catalysed by aldehyde dehydrogenase (NAD+): H9N25_20360.
  trans-3-Chloro-2-propene-1-ol => trans-3-Chloroallyl aldehyde. trans-3-Chloro-2-propene-1-ol + NAD+ <=> trans-3-Chloroallyl aldehyde + NADH + H+ (R05233, EC 1.1.1.1). Catalysed by alcohol dehydrogenase, propanol-preferring: adhP (H9N25_01720).
  trans-3-Chloroallyl aldehyde => trans-3-Chloroacrylic acid. trans-3-Chloroallyl aldehyde + H2O <=> trans-3-Chloroacrylic acid + 2 H+ (R05237, EC 1.2.1.3). Catalysed by aldehyde dehydrogenase (NAD+): H9N25_20360.
  cis-3-Chloro-2-propene-1-ol => cis-3-Chloroallyl aldehyde. cis-3-Chloro-2-propene-1-ol + NAD+ <=> cis-3-Chloroallyl aldehyde + NADH + H+ (R05234, EC 1.1.1.1). Catalysed by alcohol dehydrogenase, propanol-preferring: adhP.
  cis-3-Chloroallyl aldehyde => cis-3-Chloroacrylic acid. cis-3-Chloroallyl aldehyde + H2O <=> cis-3-Chloroacrylic acid + 2 H+ (R05238, EC 1.2.1.3). Catalysed by aldehyde dehydrogenase (NAD+): H9N25_20360.
